Protein sumoylation in Plasmodium gonderi

Class: Protein modification. Proteins placed by automatic annotation (unreviewed entries).

Other members. Genes: PGO_110990 (A0A1Y1JHC8), PGO_145430 (A0A1Y1JQH3), PGO_125720 (A0A1Y1JRD3)
